EMBL GEMs Smaragdicoccus niigatensis DSM 44881 NBRC 103563: Valine, leucine, and isoleucine metabolism
Organism: Smaragdicoccus niigatensis DSM 44881 NBRC 103563
14 reactions and 14 genes.
The model file names no subsystems; reactions are grouped by the subsystem or pathway that their identifiers have in BiGG, VMH, KEGG or MetaCyc, so a group may be only a fragment of its pathway.

1. Acetolactate synthase, EC 2.2.1.6
   H+ + 2 Pyruvate -> (S)-2-Acetolactate + CO2  (cytosol)
   Genes: WP_018162806.1 and WP_026306830.1

2. Dihydroxy-acid dehydratase (2,3-dihydroxy-3-methylbutanoate), EC 4.2.1.9
   (R)-2,3-Dihydroxy-3-methylbutanoate -> 3-Methyl-2-oxobutanoate + H2O  (cytosol)
   Genes: WP_018159037.1 or WP_018159347.1 or WP_018159808.1

3. 2-isopropylmalate synthase, EC 2.3.3.13
   3-Methyl-2-oxobutanoate + Acetyl-CoA + H2O -> 3-Carboxy-3-hydroxy-4-methylpentanoate + CoA + H+  (cytosol)
   Genes: WP_018159192.1

4. 2-isopropylmalate hydratase, EC 4.2.1.33
   2-Isopropylmaleate + H2O <-> 3-Carboxy-3-hydroxy-4-methylpentanoate  (cytosol)
   Genes: WP_018162767.1 and WP_040632270.1

5. Valine transaminase, EC 2.6.1.6
   2-Oxoglutarate + L-Valine <-> 3-Methyl-2-oxobutanoate + L-Glutamate  (cytosol)
   Genes: WP_018160945.1

6. Isoleucine transaminase, EC 2.6.1.42
   2-Oxoglutarate + L-Isoleucine <-> (S)-3-Methyl-2-oxopentanoate + L-Glutamate  (cytosol)
   Genes: WP_018160945.1

7. Leucine transaminase, EC 2.6.1.67
   2-Oxoglutarate + L-Leucine <-> 4-Methyl-2-oxopentanoate + L-Glutamate  (cytosol)
   Genes: WP_018160945.1

8. 3-isopropylmalate dehydrogenase, EC 1.1.1.85
   3-Carboxy-2-hydroxy-4-methylpentanoate + NAD+ -> 3-Carboxy-4-methyl-2-oxopentanoate + H+ + NADH  (cytosol)
   Genes: WP_018159218.1 or WP_018161780.1 or WP_018162794.1

9. 2-Oxo-4-methyl-3-carboxypentanoate decarboxylation, EC 1.1.1.85
   3-Carboxy-4-methyl-2-oxopentanoate + H+ -> 4-Methyl-2-oxopentanoate + CO2  (cytosol)
   Genes: WP_018159218.1 or WP_018161780.1 (can also be spontaneous)

10. 3-isopropylmalate dehydratase, EC 4.2.1.33
   3-Carboxy-2-hydroxy-4-methylpentanoate <-> 2-Isopropylmaleate + H2O  (cytosol)
   Genes: WP_018162767.1 and WP_040632270.1

11. L-threonine deaminase, EC 4.3.1.19
   L-Threonine -> 2-Oxobutanoate + Ammonium  (cytosol)
   Genes: WP_018159441.1

12. 2-aceto-2-hydroxybutanoate synthase, EC 2.2.1.6
   2-Oxobutanoate + H+ + Pyruvate -> (S)-2-Aceto-2-hydroxybutanoate + CO2  (cytosol)

13. Ketol-acid reductoisomerase (2-Acetolactate), EC 1.1.1.86
   (S)-2-Aceto-2-hydroxybutanoate + H+ + NADPH <-> (R)-2,3-Dihydroxy-3-methylpentanoate + NADP+  (cytosol)
   Genes: WP_018162805.1

14. Dihydroxy-acid dehydratase (2,3-dihydroxy-3-methylpentanoate), EC 4.2.1.9
   (R)-2,3-Dihydroxy-3-methylpentanoate -> (S)-3-Methyl-2-oxopentanoate + H2O  (cytosol)
   Genes: WP_018159347.1 or WP_018159808.1

Genes: WP_018162806.1, WP_026306830.1, WP_018159037.1, WP_018159347.1, WP_018159808.1, WP_018160945.1, WP_018159218.1, WP_018161780.1, WP_018162794.1, WP_018162767.1, WP_040632270.1, WP_018159192.1, WP_018162805.1, WP_018159441.1